# Vesicle trafficking > exocytic trafficking > secretory vesicle trafficking > ECHIDNA-YIP trafficking complex > component ECHIDNA

Organism: Actinidia chinensis
Source: MapMan bin assignment (PLAZA 5.0)

Genes assigned to this bin (1):
- Actinidia16882

Identifier: 22.5.3.2.1
Parent bin: Vesicle trafficking > exocytic trafficking > secretory vesicle trafficking > ECHIDNA-YIP trafficking complex
